Organism: Sus scrofa

Inferred computationally, by protein orthology, from the curated human pathway; names of forms and residue numbers follow that pathway's proteins.

Steps in order:

Step 1. B3GALT6 transfers Gal to the tetrasaccharide linker
Reaction: Gal-Xyl-proteins + UDP-Gal -> UDP + H+ + Gal-Gal-Xyl-proteins
Compartment: Golgi lumen
Catalyst: B3GALT6 [Golgi membrane], galactosylxylosylprotein 3-beta-galactosyltransferase activity (EC 2.4.1.134)
Where:
  Gal-Xyl-proteins = any of Gal-Xyl-AGRN, Gal-Xyl-GPC1, Gal-Xyl-GPC2, Gal-Xyl-GPC3, Gal-Xyl-GPC4, Gal-Xyl-GPC5, Gal-Xyl-GPC6, Gal-Xyl-SDC1, Gal-Xyl-SDC2, Gal-Xyl-SDC3, Gal-Xyl-SDC4, Gal-Xyl-BCAN, Gal-Xyl-BGN, Gal-Xyl-CSPG4, Gal-Xyl-CSPG5, Gal-Xyl-DCN, Gal-Xyl-NCAN, Gal-Xyl-VCAN
  Gal-Xyl-AGRN: with O-xylosyl-L-serine
  Gal-Xyl-GPC1: with O-xylosyl-L-serine
  Gal-Xyl-GPC2: with O-xylosyl-L-serine
  Gal-Xyl-GPC3: with O-xylosyl-L-serine
  Gal-Xyl-GPC4: with O-xylosyl-L-serine
  Gal-Xyl-GPC5: with O-xylosyl-L-serine
  Gal-Xyl-GPC6: with O-xylosyl-L-serine
  Gal-Xyl-SDC1: with O-xylosyl-L-serine
  Gal-Xyl-SDC2: with O-xylosyl-L-serine
  Gal-Xyl-SDC3: with O-xylosyl-L-serine
  Gal-Xyl-SDC4: with O-xylosyl-L-serine
  Gal-Xyl-BCAN: with O-xylosyl-L-serine
  Gal-Xyl-BGN: with O-xylosyl-L-serine
  Gal-Xyl-CSPG4: with O-xylosyl-L-serine
  Gal-Xyl-CSPG5: with O-xylosyl-L-serine
  Gal-Xyl-DCN: with O-xylosyl-L-serine
  Gal-Xyl-NCAN: with O-xylosyl-L-serine
  Gal-Xyl-VCAN: with O-xylosyl-L-serine
  UDP-Gal = UDP-alpha-D-galactose(2-)
  Gal-Gal-Xyl-proteins = any of Gal-Gal-Xyl-AGRN, Gal-Gal-Xyl-GPC1, Gal-Gal-Xyl-GPC2, Gal-Gal-Xyl-GPC3, Gal-Gal-Xyl-GPC4, Gal-Gal-Xyl-GPC5, Gal-Gal-Xyl-GPC6, Gal-Gal-Xyl-SDC1, Gal-Gal-Xyl-SDC2, Gal-Gal-Xyl-SDC3, Gal-Gal-Xyl-SDC4, Gal-Gal-Xyl-BCAN, Gal-Gal-Xyl-BGN, Gal-Gal-Xyl-CSPG4, Gal-Gal-Xyl-CSPG5, Gal-Gal-Xyl-DCN, Gal-Gal-Xyl-NCAN, Gal-Gal-Xyl-VCAN
  Gal-Gal-Xyl-AGRN: with O-xylosyl-L-serine
  Gal-Gal-Xyl-GPC1: with O-xylosyl-L-serine
  Gal-Gal-Xyl-GPC2: with O-xylosyl-L-serine
  Gal-Gal-Xyl-GPC3: with O-xylosyl-L-serine
  Gal-Gal-Xyl-GPC4: with O-xylosyl-L-serine
  Gal-Gal-Xyl-GPC5: with O-xylosyl-L-serine
  Gal-Gal-Xyl-GPC6: with O-xylosyl-L-serine
  Gal-Gal-Xyl-SDC1: with O-xylosyl-L-serine
  Gal-Gal-Xyl-SDC2: with O-xylosyl-L-serine
  Gal-Gal-Xyl-SDC3: with O-xylosyl-L-serine
  Gal-Gal-Xyl-SDC4: with O-xylosyl-L-serine
  Gal-Gal-Xyl-BCAN: with O-xylosyl-L-serine
  Gal-Gal-Xyl-BGN: with O-xylosyl-L-serine
  Gal-Gal-Xyl-CSPG4: with O-xylosyl-L-serine
  Gal-Gal-Xyl-CSPG5: with O-xylosyl-L-serine
  Gal-Gal-Xyl-DCN: with O-xylosyl-L-serine
  Gal-Gal-Xyl-NCAN: with O-xylosyl-L-serine
  Gal-Gal-Xyl-VCAN: with O-xylosyl-L-serine
Evidence (PubMed): 11551958, 9892646
Follows, from another pathway: SLC35A2 exchanges UDP-Gal, UDP-GalNAc for UMP
Followed by: step 2

Step 2. B3GAT dimers transfer GlcA to tetrasaccharide linker
Reaction: UDP-GlcA + Gal-Gal-Xyl-proteins -> UDP + GlcA-Gal-Gal-Xyl-proteins + H+
Compartment: Golgi lumen
Catalyst: B3GAT dimers [Golgi membrane], galactosylgalactosylxylosylprotein 3-beta-glucuronosyltransferase activity (EC 2.4.1.135)
Where:
  UDP-GlcA = UDP-alpha-D-glucuronate(3-)
  GlcA-Gal-Gal-Xyl-proteins = any of GlcA-Gal-Gal-Xyl-AGRN, GlcA-Gal-Gal-Xyl-GPC1, GlcA-Gal-Gal-Xyl-GPC2, GlcA-Gal-Gal-Xyl-GPC3, GlcA-Gal-Gal-Xyl-GPC4, GlcA-Gal-Gal-Xyl-GPC5, GlcA-Gal-Gal-Xyl-GPC6, GlcA-Gal-Gal-Xyl-SDC1, GlcA-Gal-Gal-Xyl-SDC2, GlcA-Gal-Gal-Xyl-SDC3, GlcA-Gal-Gal-Xyl-SDC4, GlcA-Gal-Gal-Xyl-BCAN, GlcA-Gal-Gal-Xyl-BGN, GlcA-Gal-Gal-Xyl-CSPG4, GlcA-Gal-Gal-Xyl-CSPG5, GlcA-Gal-Gal-Xyl-DCN, GlcA-Gal-Gal-Xyl-NCAN, GlcA-Gal-Gal-Xyl-VCAN
  GlcA-Gal-Gal-Xyl-AGRN: with O-xylosyl-L-serine
  GlcA-Gal-Gal-Xyl-GPC1: with O-xylosyl-L-serine
  GlcA-Gal-Gal-Xyl-GPC2: with O-xylosyl-L-serine
  GlcA-Gal-Gal-Xyl-GPC3: with O-xylosyl-L-serine
  GlcA-Gal-Gal-Xyl-GPC4: with O-xylosyl-L-serine
  GlcA-Gal-Gal-Xyl-GPC5: with O-xylosyl-L-serine
  GlcA-Gal-Gal-Xyl-GPC6: with O-xylosyl-L-serine
  GlcA-Gal-Gal-Xyl-SDC1: with O-xylosyl-L-serine
  GlcA-Gal-Gal-Xyl-SDC2: with O-xylosyl-L-serine
  GlcA-Gal-Gal-Xyl-SDC3: with O-xylosyl-L-serine
  GlcA-Gal-Gal-Xyl-SDC4: with O-xylosyl-L-serine
  GlcA-Gal-Gal-Xyl-BCAN: with O-xylosyl-L-serine
  GlcA-Gal-Gal-Xyl-BGN: with O-xylosyl-L-serine
  GlcA-Gal-Gal-Xyl-CSPG4: with O-xylosyl-L-serine
  GlcA-Gal-Gal-Xyl-CSPG5: with O-xylosyl-L-serine
  GlcA-Gal-Gal-Xyl-DCN: with O-xylosyl-L-serine
  GlcA-Gal-Gal-Xyl-NCAN: with O-xylosyl-L-serine
  GlcA-Gal-Gal-Xyl-VCAN: with O-xylosyl-L-serine
  B3GAT dimers = any of B3GAT3:Mn2+ dimer, B3GAT1 dimer, B3GAT2 dimer
  B3GAT3:Mn2+ dimer = complex of 2 Mn2+, 2 B3GAT3
  B3GAT1 dimer = complex of Mn2+, 2 B3GAT1
  B3GAT2 dimer = complex of Mn2+, 2 B3GAT2
Evidence (PubMed): 10842173, 12522689, 9506957, 14993226
Followed by: step 3
Leads on, in another pathway, to: CSGALNACTs transfer GalNAc to CS linker glycan; EXTL3 dimer transfers GlcNAc to the GAG linker

Step 3. FAM20B phosphorylates Xyl moiety
Reaction: GlcA-Gal-Gal-Xyl-proteins [Golgi lumen] + ATP [cytosol] -> ADP [cytosol] + GlcA-Gal-Gal-XylP-proteins [Golgi lumen] + H+ [Golgi lumen]
Catalyst: FAM20B [Golgi membrane], phosphotransferase activity, alcohol group as acceptor (EC 2.7.1)
Where:
  GlcA-Gal-Gal-XylP-proteins = any of GlcA-Gal-Gal-XylP-AGRN, GlcA-Gal-Gal-XylP-BCAN, GlcA-Gal-Gal-XylP-BGN, GlcA-Gal-Gal-XylP-CSPG4, GlcA-Gal-Gal-XylP-CSPG5, GlcA-Gal-Gal-XylP-DCN, GlcA-Gal-Gal-XylP-GPC1, GlcA-Gal-Gal-XylP-GPC2, GlcA-Gal-Gal-XylP-GPC3, GlcA-Gal-Gal-XylP-GPC4, GlcA-Gal-Gal-XylP-GPC5, GlcA-Gal-Gal-XylP-GPC6, GlcA-Gal-Gal-XylP-NCAN, GlcA-Gal-Gal-XylP-SDC1, GlcA-Gal-Gal-XylP-SDC2, GlcA-Gal-Gal-XylP-SDC3, GlcA-Gal-Gal-XylP-SDC4, GlcA-Gal-Gal-XylP-VCAN
  GlcA-Gal-Gal-XylP-AGRN: with O-xylosyl-L-serine
  GlcA-Gal-Gal-XylP-BCAN: with O-xylosyl-L-serine
  GlcA-Gal-Gal-XylP-BGN: with O-xylosyl-L-serine
  GlcA-Gal-Gal-XylP-CSPG4: with O-xylosyl-L-serine
  GlcA-Gal-Gal-XylP-CSPG5: with O-xylosyl-L-serine
  GlcA-Gal-Gal-XylP-DCN: with O-xylosyl-L-serine
  GlcA-Gal-Gal-XylP-GPC1: with O-xylosyl-L-serine
  GlcA-Gal-Gal-XylP-GPC2: with O-xylosyl-L-serine
  GlcA-Gal-Gal-XylP-GPC3: with O-xylosyl-L-serine
  GlcA-Gal-Gal-XylP-GPC4: with O-xylosyl-L-serine
  GlcA-Gal-Gal-XylP-GPC5: with O-xylosyl-L-serine
  GlcA-Gal-Gal-XylP-GPC6: with O-xylosyl-L-serine
  GlcA-Gal-Gal-XylP-NCAN: with O-xylosyl-L-serine
  GlcA-Gal-Gal-XylP-SDC1: with O-xylosyl-L-serine
  GlcA-Gal-Gal-XylP-SDC2: with O-xylosyl-L-serine
  GlcA-Gal-Gal-XylP-SDC3: with O-xylosyl-L-serine
  GlcA-Gal-Gal-XylP-SDC4: with O-xylosyl-L-serine
  GlcA-Gal-Gal-XylP-VCAN: with O-xylosyl-L-serine
Evidence (PubMed): 31885391, 19473117
Followed by: step 4

Step 4. PXYLP1 dephosphorylates Xyl moiety
Reaction: GlcA-Gal-Gal-XylP-proteins + H2O -> GlcA-Gal-Gal-Xyl-proteins + Pi
Compartment: Golgi lumen
Catalyst: PXYLP1 [Golgi membrane], phosphatase activity (EC 3.1.3)
Evidence (PubMed): 31885391, 24425863

Step 5. UXS1 tetramer decarboxylates UDP-glucuronate to UDP-xylose
Reaction: UDP-GlcA + H+ -> CO2 + UDP-Xyl
Compartment: Golgi lumen
Catalyst: UXS1 tetramer [Golgi membrane], UDP-glucuronate decarboxylase activity (EC 4.1.1.35)
Where:
  UDP-Xyl = UDP-alpha-D-xylose(2-)
  UXS1 tetramer = complex of 4 UXS1:NAD+
  UXS1:NAD+ = complex of NAD, UXS1
Evidence (PubMed): 22810237, 23656592, 25521717, 11877387
Followed by: step 6

Step 6. XYLTs transfer Xyl to core protein
Reaction: UDP-Xyl + GAG core proteins -> UDP + H+ + (Xyl)1 (Ser)1
Compartment: Golgi lumen
Catalyst: XYLT1, XYLT2 [Golgi membrane], protein xylosyltransferase activity (EC 2.4.2.26)
Where:
  GAG core proteins = any of AGRN(30-2068), GPC1, GPC2, GPC3(25-?), GPC4, GPC5(25-?), GPC6, SDC1, SDC2, SDC3, SDC4, BCAN, BGN, CSPG4, CSPG5, DCN, NCAN, VCAN
  (Xyl)1 (Ser)1 = any of XylS-AGRN(30-2068), XylS-GPC1, XylS-GPC2, XylS-GPC3(25-?), XylS-GPC4, XylS-GPC5(25-?), XylS-GPC6, XylS-SDC1, XylS-SDC2, XylS-SDC3, XylS-SDC4, XylS-BCAN, XylS-BGN, XylS-CSPG4, XylS-CSPG5, XylS-DCN, XylS-NCAN, XylS-VCAN
  XylS-AGRN(30-2068): with O-xylosyl-L-serine
  XylS-GPC1: with O-xylosyl-L-serine
  XylS-GPC2: with O-xylosyl-L-serine
  XylS-GPC3(25-?): with O-xylosyl-L-serine
  XylS-GPC4: with O-xylosyl-L-serine
  XylS-GPC5(25-?): with O-xylosyl-L-serine
  XylS-GPC6: with O-xylosyl-L-serine
  XylS-SDC1: with O-xylosyl-L-serine
  XylS-SDC2: with O-xylosyl-L-serine
  XylS-SDC3: with O-xylosyl-L-serine
  XylS-SDC4: with O-xylosyl-L-serine
  XylS-BCAN: with O-xylosyl-L-serine
  XylS-BGN: with O-xylosyl-L-serine
  XylS-CSPG4: with O-xylosyl-L-serine
  XylS-CSPG5: with O-xylosyl-L-serine
  XylS-DCN: with O-xylosyl-L-serine
  XylS-NCAN: with O-xylosyl-L-serine
  XylS-VCAN: with O-xylosyl-L-serine
  XYLT1, XYLT2 = any of XYLT1, XYLT2
Evidence (PubMed): 15461586, 17194707, 15294915, 11099377
Follows, from another pathway: SLC35B4 mediates the transport of UDP-xylose into the Golgi lumen

Participating genes (27): AGRN, B3GALT6, B3GAT1, B3GAT2, B3GAT3, BCAN, BGN, CSPG4, CSPG5, DCN, FAM20B, GPC1, GPC2, GPC3, GPC4, GPC5, GPC6, NCAN, PXYLP1, SDC1, SDC2, SDC3, SDC4, UXS1, VCAN, XYLT1, XYLT2

Pathway: Glycosaminoglycan-protein linkage region biosynthesis
Reactome R-SSC-1971475; GO: glycosaminoglycan-protein linkage region biosynthetic process (GO:0120532)

Part of: Glycosaminoglycan metabolism

Evidence (PubMed): 4139221, 17239764